One subsystem of EMBL GEMs Thermoanaerobacterium thermosaccharolyticum DSM 571, a genome-scale metabolic model of Thermoanaerobacterium thermosaccharolyticum DSM 571: 3 reactions and 5 genes.
The model file names no subsystems; reactions are grouped by the subsystem or pathway that their identifiers have in BiGG, VMH, KEGG or MetaCyc, so a group may be only a fragment of its pathway.

reaction | equation | compartment | EC | gene rule | PMID
D Fructose 1 phosphate D glyceraldehyde 3 phosphate lyase | D-Fructose 1-phosphate ⇌ Dihydroxyacetone phosphate + D-Glyceraldehyde | cytosol | 4.1.2.13 | TTHE_RS08560 [WP_013298192_1] or TTHE_RS12620 [WP_013298954_1] | -
Mannose 1 phosphate guanylyltransferase | GTP + H+ + D-Mannose 1-phosphate → GDP-D-mannose + Diphosphate | cytosol | 2.7.7.13 | TTHE_RS02905 [WP_013297109_1] | -
D sorbitol dehydrogenase  D fructose producing | Nicotinamide adenine dinucleotide + D-Sorbitol → D-Fructose + H+ + Nicotinamide adenine dinucleotide - reduced | cytosol | 1.1.1.15 | TTHE_RS09465 [WP_013298363_1] or TTHE_RS09470 [WP_013298364_1] | -

Subsystem: Fructose and mannose metabolism